A KEGG organism pathway
Organism: Dysosmobacter welbionis (Prokaryotes > Bacteria > Clostridia > Dysosmobacter)
The steps and any description are KEGG's general ones. This genome's genes are matched to them by orthology.

## Genes
- EIO64_05560: single-stranded DNA-binding protein [K03111]
- EIO64_07715: single-stranded DNA-binding protein [K03111]
- ssb (EIO64_10410): single-stranded DNA-binding protein [K03111]
- EIO64_14845: single-stranded DNA-binding protein [K03111]
- EIO64_17010: single-stranded DNA-binding protein [K03111]
- recO (EIO64_12720): DNA repair protein RecO [K03584]
- recR (EIO64_10590): recombination mediator RecR [K06187]
- recA (EIO64_05980): recombinase RecA [K03553]
- polA (EIO64_14380): DNA polymerase I [K02335; EC 2.7.7.7]
- ruvA (EIO64_17990): Holliday junction branch migration protein RuvA [K03550]
- ruvB (EIO64_18000): Holliday junction branch migration DNA helicase RuvB [K03551; EC 5.6.2.4]
- ruvC (EIO64_17985): crossover junction endodeoxyribonuclease RuvC [K01159; EC 3.1.21.10]
- EIO64_12415: putative DNA binding domain-containing protein [K03655; EC 5.6.2.4]
- EIO64_12225: ATP-dependent RecD-like DNA helicase [K03581; EC 3.1.11.5]
- EIO64_01015: PolC-type DNA polymerase III [K03763; EC 2.7.7.7]
- dnaN (EIO64_10290): DNA polymerase III subunit beta [K02338; EC 2.7.7.7]
- holA (EIO64_00565): DNA polymerase III subunit delta [K02340; EC 2.7.7.7]
- EIO64_09855: DNA polymerase III subunit delta' [K02341; EC 2.7.7.7]
- EIO64_02530: 3'-5' exonuclease [K02342; EC 2.7.7.7]

This pathway is Homologous recombination - Dysosmobacter welbionis.
KEGG pathway obj03440
Class: Genetic Information Processing > Replication and repair

Homologous recombination (HR) is essential for the accurate repair of DNA double-strand breaks (DSBs), potentially lethal lesions. HR takes place in the late S-G2 phase of the cell cycle and involves the generation of a single-stranded region of DNA, followed by strand invasion, formation of a Holliday junction, DNA synthesis using the intact strand as a template, branch migration and resolution. It is investigated that RecA/Rad51 family proteins play a central role. The breast cancer susceptibility protein Brca2 and the RecQ helicase BLM (Bloom syndrome mutated) are tumor suppressors that maintain genome integrity, at least in part, through HR.
